Organism: Coffea canephora
Source: MapMan bin assignment (PLAZA 5.0)

Genes assigned to this bin (1):
- Cc06_g15150

MapMan bin: RNA biosynthesis > RNA polymerase II-dependent transcription > RNA polymerase-II phosphorylation/dephosphorylation > group-II phosphatase
Identifier: 15.3.2.3
Parent bin: RNA biosynthesis > RNA polymerase II-dependent transcription > RNA polymerase-II phosphorylation/dephosphorylation
